3-deoxy-D-manno-octulosonate biosynthesis in Pontibacter ramchanderi

Class: Carbohydrate biosynthesis. Proteins placed by automatic annotation (unreviewed entries).

Sub-pathway: 3-deoxy-D-manno-octulosonate from D-ribulose 5-phosphate
Step 2 of 3: 3-deoxy-8-phosphooctulonate synthase (EC 2.5.1.55). Genes: BD749_3656 (A0A2N3U7P2)
  D-arabinose 5-phosphate + phosphoenolpyruvate + H2O = 3-deoxy-alpha-D-manno-2-octulosonate-8-phosphate + phosphate [RHEA:14053]
